EMBL GEMs Thalassobaculum salexigens DSM 19539: Amino acids and related molecules
Organism: Thalassobaculum salexigens DSM 19539
4 reactions and 3 genes.
The model file names no subsystems; reactions are grouped by the subsystem or pathway that their identifiers have in BiGG, VMH, KEGG or MetaCyc, so a group may be only a fragment of its pathway.

- (R)-2,3-Dihydroxy-3-methylpentanoate -> H2O + R 2 Oxo 3 methylpentanoate in the cytosol. Dihydroxy acid dehydratase  2 3 dihydroxy 3 methylpentanoate, encoded by WP_028795895.1.
- H2O + L-Isoleucine + NAD+ <-> H+ + NADH + Ammonium + R 2 Oxo 3 methylpentanoate in the cytosol. Isoleucine dehydrogenase (EC 1.4.1.20, 1.4.1.9), no gene assigned.
- Reduced glutathione + H2O <-> Cys-Gly + L-Glutamate in the extracellular space. Gamma glutamyltransferase (EC 3.4.19, 3.4.19.13), encoded by WP_028793200.1.
- L-Glutamate + 3-(Imidazol-4-yl)-2-oxopropyl phosphate -> 2-Oxoglutarate + H+ + L-Histidinol phosphate in the cytosol. Histidinol phosphate transaminase (EC 2.6.1.9), encoded by WP_051245015.1.

Genes: WP_028795895.1, WP_028793200.1, WP_051245015.1